Organism: Digitaria exilis
Source: MapMan bin assignment (PLAZA 5.0)

Genes assigned to this bin (5):
Dexi6A01G0000650 Dexi6B01G0000880 Dexi6A01G0001100 DexiUA01G0001540 Dexi6A01G0001110

MapMan bin: Vesicle trafficking > post-Golgi trafficking > target membrane fusion > membrane fusion complexes > non-SNARE-type phytolongin
Identifier: 22.3.5.1.6
Parent bin: Vesicle trafficking > post-Golgi trafficking > target membrane fusion > membrane fusion complexes
